S-adenosyl-L-methionine biosynthesis in Lactobacillus xujianguonis

Class: Amino-acid biosynthesis. Proteins placed by automatic annotation (unreviewed entries).

Sub-pathway: S-adenosyl-L-methionine from L-methionine
Step 1 of 1: methionine adenosyltransferase (EC 2.5.1.6). Genes: metK (EJK17_06885, A0A437SUJ9)
  L-methionine + ATP + H2O = S-adenosyl-L-methionine + phosphate + diphosphate [RHEA:21080]
